Pathway: Lipopolysaccharide biosynthesis - Nitrosococcus watsonii
KEGG pathway nwa00540
Organism: Nitrosococcus watsonii (Prokaryotes > Bacteria > other Gammaproteobacteria > Nitrosococcus)
Derived from the reference map by orthology, which does not show that the pathway is active here.
Class: Metabolism > Glycan biosynthesis and metabolism

[KDO2-lipid A biosynthesis, Raetz pathway, LpxL-LpxM type (module M00060, partly present)]
1) UDP-N-acetyl-alpha-D-glucosamine => UDP-3-O-(3-hydroxytetradecanoyl)-N-acetylglucosamine. (3R)-3-Hydroxytetradecanoyl-[acyl-carrier protein] + UDP-N-acetyl-alpha-D-glucosamine <=> Acyl-carrier protein + UDP-3-O-(3-hydroxytetradecanoyl)-N-acetylglucosamine (R04567, EC 2.3.1.129). Catalysed by UDP-N-acetylglucosamine acyltransferase: Nwat_1364, Nwat_2291.
2) UDP-3-O-(3-hydroxytetradecanoyl)-N-acetylglucosamine => UDP-3-O-(3-hydroxytetradecanoyl)-D-glucosamine. UDP-3-O-(3-hydroxytetradecanoyl)-N-acetylglucosamine + H2O <=> UDP-3-O-(3-hydroxytetradecanoyl)-D-glucosamine + Acetate (R04587, EC 3.5.1.108). Catalysed by UDP-3-O-[3-hydroxymyristoyl] N-acetylglucosamine deacetylase: Nwat_0234.
3) UDP-3-O-(3-hydroxytetradecanoyl)-D-glucosamine => UDP-2,3-bis(3-hydroxytetradecanoyl)glucosamine. UDP-3-O-(3-hydroxytetradecanoyl)-D-glucosamine + (3R)-3-Hydroxytetradecanoyl-[acyl-carrier protein] <=> UDP-2,3-bis(3-hydroxytetradecanoyl)glucosamine + Acyl-carrier protein (R04550, EC 2.3.1.191). Catalysed by UDP-3-O-[3-hydroxymyristoyl] glucosamine N-acyltransferase: Nwat_2888.
4) UDP-2,3-bis(3-hydroxytetradecanoyl)glucosamine => Lipid X. UDP-2,3-bis(3-hydroxytetradecanoyl)glucosamine + H2O <=> UMP + Lipid X (R04549, EC 3.6.1.54). Catalysed by UDP-2,3-diacylglucosamine hydrolase: Nwat_2084.
5) UDP-2,3-bis(3-hydroxytetradecanoyl)glucosamine + Lipid X => Lipid A disaccharide. UDP-2,3-bis(3-hydroxytetradecanoyl)glucosamine + Lipid X <=> UDP + Lipid A disaccharide (R04606, EC 2.4.1.182). Catalysed by lipid-A-disaccharide synthase: Nwat_1363.
6) Lipid A disaccharide => 2,3,2'3'-Tetrakis(3-hydroxytetradecanoyl)-D-glucosaminyl-1,6-beta-D-glucosamine 1,4'-bisphosphate. ATP + Lipid A disaccharide <=> ADP + 2,3,2'3'-Tetrakis(3-hydroxytetradecanoyl)-D-glucosaminyl-1,6-beta-D-glucosamine 1,4'-bisphosphate (R04657, EC 2.7.1.130). Catalysed by tetraacyldisaccharide 4'-kinase: Nwat_0440.
7) 2,3,2'3'-Tetrakis(3-hydroxytetradecanoyl)-D-glucosaminyl-1,6-beta-D-glucosamine 1,4'-bisphosphate => 3-Deoxy-D-manno-octulosonyl-lipid IV(A). 2,3,2'3'-Tetrakis(3-hydroxytetradecanoyl)-D-glucosaminyl-1,6-beta-D-glucosamine 1,4'-bisphosphate + CMP-3-deoxy-D-manno-octulosonate <=> 3-Deoxy-D-manno-octulosonyl-lipid IV(A) + CMP (R04658, EC 2.4.99.12). Catalysed by 3-deoxy-D-manno-octulosonic-acid transferase: Nwat_0503.
8) 3-Deoxy-D-manno-octulosonyl-lipid IV(A) => KDO2-lipid IVA. 3-Deoxy-D-manno-octulosonyl-lipid IV(A) + CMP-3-deoxy-D-manno-octulosonate <=> KDO2-lipid IVA + CMP (R05074, EC 2.4.99.13). Catalysed by 3-deoxy-D-manno-octulosonic-acid transferase: Nwat_0503.
9) KDO2-lipid IVA => Lauroyl-KDO2-lipid IV(A). Reaction R05146. No gene is listed for this step.
10) Lauroyl-KDO2-lipid IV(A) => KDO2-lipid A. Reaction R05075. No gene is listed for this step.

[Further reactions]
* Lipid IVB => Deacyl-lipid IVB. Lipid IVB + H2O <=> Deacyl-lipid IVB + (R)-3-Hydroxymyristic acid (R12198, EC 3.1.1.-). Catalysed by lipid A 3-O-deacylase: Nwat_2035.
* 2,3,2'3'-Tetrakis(3-hydroxytetradecanoyl)-D-glucosaminyl-1,6-beta-D-glucosamine 1,4'-bisphosphate => Deacyl-lipid IVA. 2,3,2'3'-Tetrakis(3-hydroxytetradecanoyl)-D-glucosaminyl-1,6-beta-D-glucosamine 1,4'-bisphosphate + H2O <=> Deacyl-lipid IVA + (R)-3-Hydroxymyristic acid (R12199, EC 3.1.1.-). Catalysed by lipid A 3-O-deacylase: Nwat_2035.
* 3-Deoxy-D-manno-octulosonyl-lipid IV(A) + CMP-3-deoxy-D-manno-octulosonate <=> Di[3-deoxy-D-manno-octulosonyl]-lipid IV(A) + CMP (R06285, EC 2.4.99.13). Catalysed by 3-deoxy-D-manno-octulosonic-acid transferase: Nwat_0503.
